cdh15
Organism: Danio rerio

Receptors in cell-cell communication lists:
- cdh15: listed by CellChatDB; CDH signalling; cell-cell contact; KEGG: mmu04514